A KEGG organism pathway
Organism: Salpingoeca rosetta (Eukaryotes > Protists > other Opisthokonta > Choanoflagellates)
Projected from a reference pathway through KEGG orthologs, so not all of it need apply to this organism.

Reaction sequence 1 (genes listed for only part of it):
1. Heparan sulfate <=> (GlcA)2 (GlcN)1 (GlcNAc)1 (LIdoA)1 (S)4. Heparan sulfate + H2O <=> Heparan sulfate + G13034 (R07811, EC 3.2.1.166). Catalysed by heparanase: PTSG_00821.
2. (GlcA)2 (GlcN)1 (GlcNAc)1 (LIdoA)1 (S)4 => (GlcA)2 (GlcN)1 (GlcNAc)1 (LIdoA)1 (S)3. G13034 + H2O <=> G13035 + Sulfate (R07812, EC 3.1.6.13). Catalysed by iduronate 2-sulfatase: PTSG_08138, PTSG_08989.
3. (GlcA)2 (GlcN)1 (GlcNAc)1 (LIdoA)1 (S)3 => (GlcA)2 (GlcN)1 (GlcNAc)1 (S)3. Reaction R07813. No gene is listed for this step.
4. (GlcA)2 (GlcN)1 (GlcNAc)1 (S)3 => (GlcA)2 (GlcN)1 (GlcNAc)1 (S)2. Reaction R07814. No gene is listed for this step.
5. (GlcA)2 (GlcN)1 (GlcNAc)1 (S)2 => (GlcA)2 (GlcNAc)2 (S)2. Acetyl-CoA + G13037 <=> CoA + G13038 (R07815, EC 2.3.1.78). Catalysed by heparan-alpha-glucosaminide N-acetyltransferase: PTSG_05197.
6. (GlcA)2 (GlcNAc)2 (S)2 => (GlcA)2 (GlcNAc)1 (S)2. G13038 + H2O <=> G13039 + N-Acetyl-D-glucosamine (R07816, EC 3.2.1.50). Catalysed by alpha-N-acetylglucosaminidase: PTSG_03946, PTSG_11340.
7. (GlcA)2 (GlcNAc)1 (S)2 => (GlcA)2 (GlcNAc)1 (S)1. Reaction R07817. No gene is listed for this step.
8. (GlcA)2 (GlcNAc)1 (S)1 => (GlcA)1 (GlcNAc)1 (S)1. G13040 + H2O <=> G09660 + D-Glucuronate (R07818, EC 3.2.1.31). Catalysed by beta-glucuronidase: PTSG_05914.
9. (GlcA)1 (GlcNAc)1 (S)1 => (GlcA)1 (GlcNAc)1. G09660 + H2O <=> G02632 + Sulfate (R07819, EC 3.1.6.14). Catalysed by N-acetylglucosamine-6-sulfatase: PTSG_10494, PTSG_11248, PTSG_12796.

Reaction sequence 2 (genes listed for only part of it):
1. Keratan sulfate => (Gal)2 (GlcNAc)2 (S)3. Reaction R07805. No gene is listed for this step.
2. (Gal)2 (GlcNAc)2 (S)3 => (Gal)2 (GlcNAc)2 (S)2. Reaction R07806. No gene is listed for this step.
3. (Gal)2 (GlcNAc)2 (S)2 => (Gal)1 (GlcNAc)2 (S)2. Reaction R07807. No gene is listed for this step.
4. (Gal)1 (GlcNAc)2 (S)2 => (Gal)1 (GlcNAc)2 (S)1. G13073 + H2O <=> G13074 + Sulfate (R07808, EC 3.1.6.14). Catalysed by N-acetylglucosamine-6-sulfatase: PTSG_10494, PTSG_11248, PTSG_12796.
5. (Gal)1 (GlcNAc)2 (S)1 => (Gal)1 (GlcNAc)1 (S)1. G13074 + H2O <=> G01391 + N-Acetyl-D-glucosamine (R07809, EC 3.2.1.52). Catalysed by hexosaminidase: PTSG_01337, PTSG_03917, PTSG_05033, PTSG_09649, PTSG_11616, PTSG_11831.
- Alternative to steps 4-5: (Gal)1 (GlcNAc)2 (S)2 => (Gal)1 (GlcNAc)1 (S)1. G13073 + H2O <=> G01391 + N-Acetyl-D-glucosamine 6-sulfate (R07810, EC 3.2.1.52). Catalysed by hexosaminidase: PTSG_01337, PTSG_03917, PTSG_05033, PTSG_09649, PTSG_11616, PTSG_11831.

Further reactions:
- (GalNAc)2 (GlcA)1 (LIdoA)1 (S)3 => (GalNAc)2 (GlcA)1 (LIdoA)1 (S)2. G13041 + H2O <=> G13042 + Sulfate (R07821, EC 3.1.6.13). Catalysed by iduronate 2-sulfatase: PTSG_08138, PTSG_08989.
- (GalNAc)2 (GlcA)1 (S)2 => (GalNAc)2 (GlcA)1 (S)1. G12336 + H2O <=> G13043 + Sulfate (R07823, EC 3.1.6.12). Catalysed by arylsulfatase B: PTSG_00448, PTSG_04073, PTSG_05666, PTSG_08011, PTSG_08687, PTSG_09899.
- (GlcA)2 (GlcNAc)2 => (GlcA)1 (GlcNAc)2. G00526 + H2O <=> G00711 + D-Glucuronate (R10830, EC 3.2.1.31). Catalysed by beta-glucuronidase: PTSG_05914.

Compounds on the reference map, across all species:
Dermatan sulfate; Keratan sulfate; Chondroitin 4-sulfate; Heparan sulfate; (GlcA)2 (GlcNAc)2; (GlcA)1 (GlcNAc)2; DWA-2; (Gal)1 (GlcNAc)1 (S)1; (Gal)2 (GlcNAc)2 (S)3; (Gal)2 (GlcNAc)2 (S)2; (GlcA)1 (GlcNAc)1; (GlcA)1 (GlcNAc)1 (S)1; (GlcA)1 (GlcNAc)1; Hyaluronic acid; (GalNAc)2 (GlcA)1 (S)2; (GlcA)2 (GlcN)1 (GlcNAc)1 (LIdoA)1 (S)4; (GlcA)2 (GlcN)1 (GlcNAc)1 (LIdoA)1 (S)3; (GlcA)2 (GlcN)1 (GlcNAc)1 (S)3; (GlcA)2 (GlcN)1 (GlcNAc)1 (S)2; (GlcA)2 (GlcNAc)2 (S)2; (GlcA)2 (GlcNAc)1 (S)2; (GlcA)2 (GlcNAc)1 (S)1; (GalNAc)2 (GlcA)1 (LIdoA)1 (S)3; (GalNAc)2 (GlcA)1 (LIdoA)1 (S)2; (GalNAc)2 (GlcA)1 (S)1; (Gal)1 (GlcNAc)2 (S)2; (Gal)1 (GlcNAc)2 (S)1

Name of this pathway: Glycosaminoglycan degradation - Salpingoeca rosetta
KEGG pathway sre00531
Class: Metabolism > Glycan biosynthesis and metabolism
